Chorismate biosynthesis in Aspergillus turcosus

Class: Metabolic intermediate biosynthesis. Proteins placed by automatic annotation (unreviewed entries).

Sub-pathway: chorismate from D-erythrose 4-phosphate and phosphoenolpyruvate
Step 1 of 7: 3-deoxy-7-phosphoheptulonate synthase (EC 2.5.1.54). Genes: ARO8 (CFD26_101959, A0A229YGB2)
  D-erythrose 4-phosphate + phosphoenolpyruvate + H2O = 7-phospho-2-dehydro-3-deoxy-D-arabino-heptonate + phosphate [RHEA:14717]
Step 6 of 7: 3-phosphoshikimate 1-carboxyvinyltransferase (EC 2.5.1.19); 3-dehydroquinate synthase (EC 4.2.3.4); 3-dehydroquinate dehydratase (EC 4.2.1.10); shikimate dehydrogenase (NADP(+)) (EC 1.1.1.25); shikimate kinase (EC 2.7.1.71). Genes: CFD26_104346 (A0A3R7HT19)
  3-phosphoshikimate + phosphoenolpyruvate = 5-O-(1-carboxyvinyl)-3-phosphoshikimate + phosphate [RHEA:21256]
  7-phospho-2-dehydro-3-deoxy-D-arabino-heptonate = 3-dehydroquinate + phosphate [RHEA:21968]
  3-dehydroquinate = 3-dehydroshikimate + H2O [RHEA:21096]
  shikimate + NADP(+) = 3-dehydroshikimate + NADPH + H(+) [RHEA:17737]
  shikimate + ATP = 3-phosphoshikimate + ADP + H(+) [RHEA:13121]

Not placed at a step:
Other members. Genes: ARO2 (CFD26_100057, A0A3R7IZF1)
